Organism: Antarctobacter heliothermus SMS3, genome GCF_002237555.1 (Alphaproteobacteria); 6 of 10 orthologous groups of one pathway present.

- AcoB, Pyruvate/2-oxoglutarate/acetoin dehydrogenase complex, dehydrogenase (E1) component, beta subunit (COG0022; EC 1.2.4.1): ANTHELSMS3_RS14960 (WP_094035570.1, 458 aa), ANTHELSMS3_RS17330 (WP_094035975.1, 331 aa)
- AceF, Pyruvate/2-oxoglutarate dehydrogenase complex, dihydrolipoamide acyltransferase (E2) component (COG0508; EC 2.3.1.12): ANTHELSMS3_RS06310 (WP_094034142.1, 410 aa), ANTHELSMS3_RS06315 (WP_198319890.1, 578 aa), ANTHELSMS3_RS10435 (WP_094034813.1, 514 aa), ANTHELSMS3_RS11385 (WP_094034966.1, 432 aa), ANTHELSMS3_RS14950 (WP_094035569.1, 426 aa), ANTHELSMS3_RS17335 (WP_094035976.1, 437 aa), ANTHELSMS3_RS17345 (WP_254694765.1, 294 aa)
- PorG, Pyruvate:ferredoxin oxidoreductase or related 2-oxoacid:ferredoxin oxidoreductase, gamma subunit (COG1014; EC 1.2.7.1): ANTHELSMS3_RS03065 (WP_094033592.1, 1143 aa), ANTHELSMS3_RS12615 (WP_094035169.1, 1139 aa), ANTHELSMS3_RS14085 (WP_094035421.1, 1138 aa)
- AcoA, TPP-dependent pyruvate or acetoin dehydrogenase subunit alpha (COG1071; EC 1.2.4.1): ANTHELSMS3_RS14970 (WP_094035572.1, 332 aa), ANTHELSMS3_RS17325 (WP_094035974.1, 333 aa)
- PorD, Pyruvate:ferredoxin oxidoreductase or related 2-oxoacid:ferredoxin oxidoreductase, delta subunit (COG1144; EC 1.2.7.1): ANTHELSMS3_RS18430 (WP_094036159.1, 649 aa)
- AceE, Pyruvate dehydrogenase complex, dehydrogenase (E1) component (COG2609; EC 1.2.4.1): ANTHELSMS3_RS06305 (WP_094034141.1, 885 aa), ANTHELSMS3_RS11380 (WP_094034965.1, 884 aa)
Not found in this genome: PorA (COG0674), PorB (COG1013), PflD (COG1882), PDC1 (COG3961)

Pathway or system: Pyruvate oxidation.
